DNA replication - Novosphingobium resinovorum
KEGG pathway nre03030
Organism: Novosphingobium resinovorum (Prokaryotes > Bacteria > Alphaproteobacteria > Novosphingobium)
Genes are placed on KEGG's reference pathway by orthology. The organism may not use every step.
Class: Genetic Information Processing > Replication and repair

Genes:
  BES08_13630: DNA polymerase III subunit epsilon [K02342; EC 2.7.7.7]
  BES08_24900: transposase [K02342; EC 2.7.7.7]
  BES08_06180: DNA polymerase III subunit epsilon [K02342; EC 2.7.7.7]
  BES08_23820: DNA polymerase III subunit epsilon [K02342; EC 2.7.7.7]
  BES08_07730: DNA polymerase III subunit alpha [K02337; EC 2.7.7.7]
  BES08_01715: DNA polymerase III subunit gamma/tau [K02343; EC 2.7.7.7]
  BES08_04200: DNA polymerase III subunit delta' [K02341; EC 2.7.7.7]
  BES08_13190: DNA polymerase III subunit delta [K02340; EC 2.7.7.7]
  BES08_05530: DNA polymerase III subunit chi [K02339; EC 2.7.7.7]
  BES08_01870: DNA polymerase III subunit beta [K02338; EC 2.7.7.7]
  BES08_10855: DNA polymerase III subunit beta [K02338; EC 2.7.7.7]
  BES08_00980: replicative DNA helicase [K02314; EC 5.6.2.3]
  BES08_03505: DNA primase [K02316; EC 2.7.7.101]
  BES08_30855: single-stranded DNA-binding protein [K03111]
  BES08_31510: single-stranded DNA-binding protein [K03111]
  BES08_05700: single-stranded DNA-binding protein [K03111]
  BES08_20780: single-stranded DNA-binding protein [K03111]
  BES08_08230: ribonuclease HI [K03469; EC 3.1.26.4]
  BES08_13870: ribonuclease HI [K03469; EC 3.1.26.4]
  BES08_04505: ribonuclease HII [K03470; EC 3.1.26.4]
  BES08_14830: DNA polymerase I [K02335; EC 2.7.7.7]
  BES08_07895: DNA ligase (NAD(+)) LigA [K01972; EC 6.5.1.2]
